Organism: Juglans regia
Source: PlantRegMap
Method: promoter scan with the factor's binding motif, no further support

Genes with the motif in their promoter (305):
WALNUT_00000059 WALNUT_00000085 WALNUT_00000166 WALNUT_00000244 WALNUT_00000403 WALNUT_00000443 WALNUT_00000674 WALNUT_00000839 WALNUT_00001077 WALNUT_00001087 WALNUT_00001242 WALNUT_00001556 WALNUT_00001580 WALNUT_00001720 WALNUT_00002017 WALNUT_00002057 WALNUT_00002119 WALNUT_00002141 WALNUT_00002425 WALNUT_00002448 WALNUT_00002457 WALNUT_00002521 WALNUT_00002686 WALNUT_00002732 WALNUT_00002883
WALNUT_00002970 WALNUT_00002980 WALNUT_00003345 WALNUT_00003516 WALNUT_00003558 WALNUT_00003687 WALNUT_00003846 WALNUT_00003971 WALNUT_00004039 WALNUT_00004078 WALNUT_00004227 WALNUT_00004282 WALNUT_00004368 WALNUT_00004382 WALNUT_00004469 WALNUT_00004494 WALNUT_00004538 WALNUT_00004973 WALNUT_00005007 WALNUT_00005124 WALNUT_00005186 WALNUT_00005265 WALNUT_00005384 WALNUT_00005428 WALNUT_00005473
WALNUT_00005602 WALNUT_00005713 WALNUT_00005906 WALNUT_00006050 WALNUT_00006215 WALNUT_00006216 WALNUT_00006265 WALNUT_00006436 WALNUT_00006467 WALNUT_00006730 WALNUT_00006762 WALNUT_00006784 WALNUT_00006870 WALNUT_00007327 WALNUT_00007579 WALNUT_00007647 WALNUT_00007681 WALNUT_00007933 WALNUT_00007973 WALNUT_00008091 WALNUT_00008152 WALNUT_00008413 WALNUT_00008500 WALNUT_00008609 WALNUT_00008722
WALNUT_00008836 WALNUT_00009007 WALNUT_00009149 WALNUT_00009187 WALNUT_00009247 WALNUT_00009543 WALNUT_00009601 WALNUT_00009607 WALNUT_00009641 WALNUT_00009745 WALNUT_00009756 WALNUT_00009761 WALNUT_00009878 WALNUT_00009903 WALNUT_00009978 WALNUT_00010056 WALNUT_00010087 WALNUT_00010121 WALNUT_00010131 WALNUT_00010141 WALNUT_00010349 WALNUT_00010392 WALNUT_00010424 WALNUT_00010481 WALNUT_00010534
WALNUT_00010757 WALNUT_00010761 WALNUT_00010762 WALNUT_00010770 WALNUT_00010792 WALNUT_00010866 WALNUT_00010930 WALNUT_00010932 WALNUT_00011019 WALNUT_00011060 WALNUT_00011069 WALNUT_00011112 WALNUT_00011669 WALNUT_00011707 WALNUT_00011887 WALNUT_00011991 WALNUT_00012041 WALNUT_00012148 WALNUT_00012235 WALNUT_00012300 WALNUT_00012408 WALNUT_00012612 WALNUT_00013016 WALNUT_00013363 WALNUT_00013382
WALNUT_00013458 WALNUT_00013515 WALNUT_00013591 WALNUT_00013634 WALNUT_00013809 WALNUT_00013810 WALNUT_00013811 WALNUT_00013941 WALNUT_00014091 WALNUT_00014145 WALNUT_00014220 WALNUT_00014385 WALNUT_00014478 WALNUT_00014540 WALNUT_00014592 WALNUT_00014595 WALNUT_00014633 WALNUT_00014712 WALNUT_00014742 WALNUT_00014831 WALNUT_00014860 WALNUT_00014916 WALNUT_00014928 WALNUT_00015007 WALNUT_00015030
WALNUT_00015319 WALNUT_00015423 WALNUT_00015669 WALNUT_00015817 WALNUT_00015884 WALNUT_00015888 WALNUT_00015895 WALNUT_00016110 WALNUT_00016251 WALNUT_00016280 WALNUT_00016283 WALNUT_00016412 WALNUT_00016664 WALNUT_00016708 WALNUT_00016954 WALNUT_00017035 WALNUT_00017108 WALNUT_00017114 WALNUT_00017122 WALNUT_00017134 WALNUT_00017181 WALNUT_00017370 WALNUT_00017371 WALNUT_00017408 WALNUT_00017498
WALNUT_00017546 WALNUT_00017557 WALNUT_00017669 WALNUT_00017840 WALNUT_00018580 WALNUT_00018814 WALNUT_00018897 WALNUT_00019381 WALNUT_00019402 WALNUT_00019451 WALNUT_00019487 WALNUT_00019599 WALNUT_00019600 WALNUT_00019629 WALNUT_00019664 WALNUT_00019688 WALNUT_00019703 WALNUT_00019827 WALNUT_00019942 WALNUT_00019995 WALNUT_00020031 WALNUT_00020134 WALNUT_00020316 WALNUT_00020403 WALNUT_00020561
WALNUT_00021059 WALNUT_00021092 WALNUT_00021218 WALNUT_00021497 WALNUT_00021613 WALNUT_00021648 WALNUT_00021671 WALNUT_00021692 WALNUT_00021776 WALNUT_00021936 WALNUT_00022093 WALNUT_00022179 WALNUT_00022277 WALNUT_00022300 WALNUT_00022582 WALNUT_00022608 WALNUT_00022629 WALNUT_00022727 WALNUT_00022919 WALNUT_00023116 WALNUT_00023141 WALNUT_00023224 WALNUT_00023342 WALNUT_00023395 WALNUT_00023413
WALNUT_00023447 WALNUT_00023676 WALNUT_00023764 WALNUT_00023802 WALNUT_00023834 WALNUT_00023888 WALNUT_00023916 WALNUT_00023995 WALNUT_00024062 WALNUT_00024072 WALNUT_00024214 WALNUT_00024262 WALNUT_00024370 WALNUT_00024574 WALNUT_00024581 WALNUT_00024612 WALNUT_00024744 WALNUT_00025039 WALNUT_00025488 WALNUT_00025489 WALNUT_00025526 WALNUT_00025635 WALNUT_00025739 WALNUT_00025809 WALNUT_00025862
WALNUT_00025876 WALNUT_00026068 WALNUT_00026210 WALNUT_00026286 WALNUT_00026324 WALNUT_00026330 WALNUT_00026393 WALNUT_00026511 WALNUT_00026668 WALNUT_00026722 WALNUT_00026737 WALNUT_00026806 WALNUT_00026973 WALNUT_00027029 WALNUT_00027099 WALNUT_00027144 WALNUT_00027262 WALNUT_00027321 WALNUT_00027329 WALNUT_00027336 WALNUT_00027357 WALNUT_00027480 WALNUT_00027556 WALNUT_00027562 WALNUT_00027569
WALNUT_00027743 WALNUT_00027813 WALNUT_00028069 WALNUT_00028095 WALNUT_00028244 WALNUT_00028378 WALNUT_00028391 WALNUT_00028473 WALNUT_00028488 WALNUT_00028610 WALNUT_00028668 WALNUT_00028938 WALNUT_00029061 WALNUT_00029068 WALNUT_00029231 WALNUT_00029424 WALNUT_00029425 WALNUT_00029574 WALNUT_00030056 WALNUT_00030161 WALNUT_00030291 WALNUT_00030573 WALNUT_00030695 WALNUT_00030812 WALNUT_00030885
WALNUT_00030907 WALNUT_00031017 WALNUT_00031272 WALNUT_00031454 WALNUT_00031784

Regulon: WALNUT_00005965 targets
